Gut microbiome atlas model msp_0816c: Nitrogen metabolism
Organism: unclassified Lachnospiraceae (metagenomic species pangenome msp_0816c)
3 reactions.
The model file names no subsystems; reactions are grouped by the subsystem or pathway that their identifiers have in BiGG, VMH, KEGG or MetaCyc, so a group may be only a fragment of its pathway.

reaction | equation | compartment | EC | gene rule | PMID
ATP:carbamate phosphotransferase | ADP + Carbamoylphosphate -> ATP + H+ + Carbamate | cytosol | 2.7.2.2 | - | -
Ferrocytochrome-c:oxygen oxidoreductase | 2 H+ + Nitrite + Cytochrome c2+ -> H2O + Cytochrome c3+ + NO | cytosol | 1.7.2.1 | - | -
ammonia:ferricytochrome-c oxidoreductase | 2 H2O + NH3 + 6 Cytochrome c3+ -> 8 H+ + Nitrite + 6 Cytochrome c2+ | cytosol | 1.7.2.2 | - | -